Ethanolamine degradation in Fulvimarina pelagi HTCC2506

Class: Amine and polyamine degradation. Proteins placed by automatic annotation (unreviewed entries).

Member: ethanolamine ammonia-lyase (EC 4.3.1.7). Genes: eutC (FP2506_00855, Q0G2C6), eutB (FP2506_00850, Q0G2C7)
  ethanolamine = acetaldehyde + NH4(+) [RHEA:15313]
